Peptide metabolism in Bacteroides fragilis ERR2221268
Subsystem of AGORA2 Bacteroides fragilis ERR2221268, a genome-scale metabolic model of Bacteroides fragilis ERR2221268, version 2.01. It holds 18 reactions and 5 genes.

1. Hydrolysis of L-alanyl-L-aspartate, EC 3.4.11.23
   L-alanyl-L-aspartate + H2O ⇌ L-alanine + L-aspartate  (cytosol)
   Genes: (ERR2221268.contigs.RAST.CDS.1904 or ERR2221268.contigs.RAST.CDS.1057) or ERR2221268.contigs.RAST.CDS.3774 or (ERR2221268.contigs.RAST.CDS.2576 or ERR2221268.contigs.RAST.CDS.3909)

2. Hydrolysis of L-alanyl-L-glutamine, EC 3.4.11.23
   L-alanyl-L-glutamine + H2O ⇌ L-alanine + L-glutamine  (cytosol)
   Genes: (ERR2221268.contigs.RAST.CDS.1057 or ERR2221268.contigs.RAST.CDS.1904) or ERR2221268.contigs.RAST.CDS.3774 or (ERR2221268.contigs.RAST.CDS.3909 or ERR2221268.contigs.RAST.CDS.2576)

3. Hydrolysis of L-alanyl-L-glutamate, EC 3.4.11.23
   L-alanyl-L-glutamate + H2O ⇌ L-alanine + L-glutamate  (cytosol)
   Genes: (ERR2221268.contigs.RAST.CDS.1057 or ERR2221268.contigs.RAST.CDS.1904) or ERR2221268.contigs.RAST.CDS.3774 or (ERR2221268.contigs.RAST.CDS.3909 or ERR2221268.contigs.RAST.CDS.2576)

4. Hydrolysis of L-alanylglycine, EC 3.4.11.23
   L-alanylglycine + H2O ⇌ L-alanine + Glycine  (cytosol)
   Genes: (ERR2221268.contigs.RAST.CDS.1904 or ERR2221268.contigs.RAST.CDS.1057) or ERR2221268.contigs.RAST.CDS.3774 or (ERR2221268.contigs.RAST.CDS.3909 or ERR2221268.contigs.RAST.CDS.2576)

5. Hydrolysis of L-alanyl-L-histidine, EC 3.4.11.23
   L-alanyl-L-histidine + H2O ⇌ L-alanine + L-histidine  (cytosol)
   Genes: (ERR2221268.contigs.RAST.CDS.1057 or ERR2221268.contigs.RAST.CDS.1904) or ERR2221268.contigs.RAST.CDS.3774 or (ERR2221268.contigs.RAST.CDS.3909 or ERR2221268.contigs.RAST.CDS.2576)

6. Hydrolysis of L-alanyl-L-leucine, EC 3.4.11.23
   L-alanyl-L-leucine + H2O ⇌ L-alanine + L-leucine  (cytosol)
   Genes: (ERR2221268.contigs.RAST.CDS.1057 or ERR2221268.contigs.RAST.CDS.1904) or ERR2221268.contigs.RAST.CDS.3774 or (ERR2221268.contigs.RAST.CDS.2576 or ERR2221268.contigs.RAST.CDS.3909)

7. Hydrolysis of L-alanyl-L-threonine, EC 3.4.11.23
   L-alanyl-L-threonine + H2O ⇌ L-alanine + L-threonine  (cytosol)
   Genes: (ERR2221268.contigs.RAST.CDS.1904 or ERR2221268.contigs.RAST.CDS.1057) or ERR2221268.contigs.RAST.CDS.3774 or (ERR2221268.contigs.RAST.CDS.3909 or ERR2221268.contigs.RAST.CDS.2576)

8. Hydrolysis of L-methionyl-L-alanine, EC 3.4.11.23
   H2O + L-methionyl-L-alanine ⇌ L-alanine + L-methionine  (cytosol)
   Genes: (ERR2221268.contigs.RAST.CDS.1904 or ERR2221268.contigs.RAST.CDS.1057) or ERR2221268.contigs.RAST.CDS.3774 or (ERR2221268.contigs.RAST.CDS.2576 or ERR2221268.contigs.RAST.CDS.3909)

9. Hydrolysis of Glycyl-L-methionine, EC 3.4.11.23
   Glycyl-L-methionine + H2O ⇌ Glycine + L-methionine  (cytosol)
   Genes: (ERR2221268.contigs.RAST.CDS.1904 or ERR2221268.contigs.RAST.CDS.1057) or ERR2221268.contigs.RAST.CDS.3774 or (ERR2221268.contigs.RAST.CDS.2576 or ERR2221268.contigs.RAST.CDS.3909)

10. Hydrolysis of Glycyl-L-asparagine, EC 3.4.11.23
   Glycyl-L-asparagine + H2O ⇌ L-asparagine + Glycine  (cytosol)
   Genes: (ERR2221268.contigs.RAST.CDS.1057 or ERR2221268.contigs.RAST.CDS.1904) or ERR2221268.contigs.RAST.CDS.3774 or (ERR2221268.contigs.RAST.CDS.3909 or ERR2221268.contigs.RAST.CDS.2576)

11. Hydrolysis of Glycyl-L-aspartate, EC 3.4.11.23
   Glycyl-L-aspartate + H2O ⇌ L-aspartate + Glycine  (cytosol)
   Genes: (ERR2221268.contigs.RAST.CDS.1057 or ERR2221268.contigs.RAST.CDS.1904) or ERR2221268.contigs.RAST.CDS.3774 or (ERR2221268.contigs.RAST.CDS.2576 or ERR2221268.contigs.RAST.CDS.3909)

12. Hydrolysis of Glycyl-L-glutamine, EC 3.4.11.23
   Glycyl-L-glutamine + H2O ⇌ L-glutamine + Glycine  (cytosol)
   Genes: (ERR2221268.contigs.RAST.CDS.1904 or ERR2221268.contigs.RAST.CDS.1057) or ERR2221268.contigs.RAST.CDS.3774 or (ERR2221268.contigs.RAST.CDS.3909 or ERR2221268.contigs.RAST.CDS.2576)

13. Hydrolysis of Glycyl-L-glutamate, EC 3.4.11.23
   Glycyl-L-glutamate + H2O ⇌ L-glutamate + Glycine  (cytosol)
   Genes: (ERR2221268.contigs.RAST.CDS.1057 or ERR2221268.contigs.RAST.CDS.1904) or ERR2221268.contigs.RAST.CDS.3774 or (ERR2221268.contigs.RAST.CDS.3909 or ERR2221268.contigs.RAST.CDS.2576)

14. Hydrolysis of Glycylleucine, EC 3.4.11.2
   Glycylleucine + H2O ⇌ Glycine + L-leucine  (cytosol)
   Genes: (ERR2221268.contigs.RAST.CDS.1057 or ERR2221268.contigs.RAST.CDS.1904) or ERR2221268.contigs.RAST.CDS.3774 or (ERR2221268.contigs.RAST.CDS.3909 or ERR2221268.contigs.RAST.CDS.2576)

15. Hydrolysis of Glycylphenylalanine, EC 3.4.11.2
   Glycylphenylalanine + H2O ⇌ Glycine + L-phenylalanine  (cytosol)
   Genes: (ERR2221268.contigs.RAST.CDS.1057 or ERR2221268.contigs.RAST.CDS.1904) or ERR2221268.contigs.RAST.CDS.3774 or (ERR2221268.contigs.RAST.CDS.2576 or ERR2221268.contigs.RAST.CDS.3909)

16. Hydrolysis of Prolylglycine, EC 3.4.13.18
   Glycylproline + H2O ⇌ Glycine + L-proline  (cytosol)
   Genes: (ERR2221268.contigs.RAST.CDS.1057 or ERR2221268.contigs.RAST.CDS.1904) or ERR2221268.contigs.RAST.CDS.3774 or (ERR2221268.contigs.RAST.CDS.3909 or ERR2221268.contigs.RAST.CDS.2576)

17. Hydrolysis of Glycyl-L-tyrosine, EC 3.4.11.23
   Glycyl-L-tyrosine + H2O ⇌ Glycine + L-tyrosine  (cytosol)
   Genes: (ERR2221268.contigs.RAST.CDS.1904 or ERR2221268.contigs.RAST.CDS.1057) or ERR2221268.contigs.RAST.CDS.3774 or (ERR2221268.contigs.RAST.CDS.3909 or ERR2221268.contigs.RAST.CDS.2576)

18. Gly-Cys aminopeptidase
   Gly-Cys + H2O → L-cysteine + Glycine  (cytosol)
   Genes: (ERR2221268.contigs.RAST.CDS.1057 or ERR2221268.contigs.RAST.CDS.1904) or ERR2221268.contigs.RAST.CDS.3774 or (ERR2221268.contigs.RAST.CDS.3909 or ERR2221268.contigs.RAST.CDS.2576)

Genes: ERR2221268.contigs.RAST.CDS.1904, ERR2221268.contigs.RAST.CDS.1057, ERR2221268.contigs.RAST.CDS.3774, ERR2221268.contigs.RAST.CDS.2576, ERR2221268.contigs.RAST.CDS.3909